Organism: Corynebacterium bovis. Proteins placed by automatic annotation (unreviewed entries).

Sub-pathway: chorismate from D-erythrose 4-phosphate and phosphoenolpyruvate
Step 1 of 7: 3-deoxy-7-phosphoheptulonate synthase (EC 2.5.1.54). Genes: CXF42_04090 (A0A3R8QI94)
  D-erythrose 4-phosphate + phosphoenolpyruvate + H2O = 7-phospho-2-dehydro-3-deoxy-D-arabino-heptonate + phosphate [RHEA:14717]
Step 2 of 7: 3-dehydroquinate synthase (EC 4.2.3.4). Genes: aroB (CXF42_03585, A0A426Q623)
  7-phospho-2-dehydro-3-deoxy-D-arabino-heptonate = 3-dehydroquinate + phosphate [RHEA:21968]
Step 3 of 7: 3-dehydroquinate dehydratase (EC 4.2.1.10). Genes: aroQ (CXF42_03580, A0A426Q614)
  3-dehydroquinate = 3-dehydroshikimate + H2O [RHEA:21096]
Step 5 of 7: shikimate kinase (EC 2.7.1.71). Genes: aroK (CXF42_03590, A0A3R8PND3)
  shikimate + ATP = 3-phosphoshikimate + ADP + H(+) [RHEA:13121]
Step 6 of 7: 3-phosphoshikimate 1-carboxyvinyltransferase (EC 2.5.1.19). Genes: aroA (CXF42_09325, A0A3R8VW58)
  3-phosphoshikimate + phosphoenolpyruvate = 5-O-(1-carboxyvinyl)-3-phosphoshikimate + phosphate [RHEA:21256]
Step 7 of 7: chorismate synthase (EC 4.2.3.5). Genes: aroC (CXF42_03595, A0A426Q612)
  5-O-(1-carboxyvinyl)-3-phosphoshikimate = chorismate + phosphate [RHEA:21020]

Pathway: chorismate biosynthesis (metabolic intermediate biosynthesis) in Corynebacterium bovis.
